# Glycosaminoglycan biosynthesis - chondroitin sulfate / dermatan sulfate - Opisthocomus hoazin (hoatzin)
KEGG pathway oha00532
Organism: Opisthocomus hoazin (hoatzin) (Eukaryotes > Animals > Birds > other Neoaves)
Projected from a reference pathway through KEGG orthologs, so not all of it need apply to this organism.
Class: Metabolism > Glycan biosynthesis and metabolism

[Glycosaminoglycan biosynthesis, chondroitin sulfate backbone (module M00058, complete in this genome)]
1. (Gal)2 (GlcA)1 (Xyl)1 (Ser)1 => (Gal)2 (GalNAc)1 (GlcA)1 (Xyl)1 (Ser)1. UDP-N-acetyl-D-galactosamine + G00157 <=> UDP + G00158 (R05929, EC 2.4.1.174). Catalysed by chondroitin sulfate N-acetylgalactosaminyltransferase 1/2: CSGALNACT1 (104329197), CSGALNACT2 (104333621).
2. (Gal)2 (GalNAc)1 (GlcA)1 (Xyl)1 (Ser)1 => (Gal)2 (GalNAc)1 (GlcA)2 (Xyl)1 (Ser)1. UDP-D-glucuronate + G00158 <=> UDP + G00159 (R05931, EC 2.4.1.226). Catalysed by chondroitin polymerizing factor: CHPF (104328564); chondroitin polymerizing factor 2: CHPF2 (104332977); chondroitin sulfate synthase: CHSY1 (104339311), CHSY3 (104339446).
3. (Gal)2 (GalNAc)1 (GlcA)2 (Xyl)1 (Ser)1 => (Gal)2 (GalNAc)2 (GlcA)2 (Xyl)1 (Ser)1. UDP-N-acetyl-D-galactosamine + G00159 <=> UDP + G00160 (R05932, EC 2.4.1.175). Catalysed by chondroitin polymerizing factor: CHPF; chondroitin sulfate synthase: CHSY1, CHSY3.

[Glycosaminoglycan biosynthesis, linkage tetrasaccharide (module M00057, partly present)]
1. [Protein]-L-serine => (Xyl)1 (Ser)1. UDP-D-xylose + [Protein]-L-serine <=> UDP + G00154 (R05925, EC 2.4.2.26). Catalysed by protein xylosyltransferase: XYLT1 (104333689), XYLT2 (104337036).
2. (Xyl)1 (Ser)1 => (Gal)1 (Xyl)1 (Ser)1. UDP-D-galactose + G00154 <=> UDP + G00155 (R05926, EC 2.4.1.133). Catalysed by xylosylprotein 4-beta-galactosyltransferase: B4GALT7 (104326338).
3. (Gal)1 (Xyl)1 (Ser)1 => (Gal)2 (Xyl)1 (Ser)1. UDP-D-galactose + G00155 <=> UDP + G00156 (R05927, EC 2.4.1.134). Catalysed by galactosylxylosylprotein 3-beta-galactosyltransferase: B3GALT6 (104336061).
4. (Gal)2 (Xyl)1 (Ser)1 => (Gal)2 (GlcA)1 (Xyl)1 (Ser)1. Reaction R05928. No gene is listed for this step.

[Further reactions]
* Chondroitin <=> Dermatan (R04104, EC 5.1.3.19). Catalysed by chondroitin-glucuronate 5-epimerase: DSEL (104338562), DSE (104338788).

[Other genes on the map]
* CHST11 (104338003): carbohydrate sulfotransferase 11 [K01017; EC 2.8.2.5]
* CHST12 (104331204): carbohydrate sulfotransferase 12 [K04742; EC 2.8.2.5]
* CHST13 (104329985): carbohydrate sulfotransferase 13 [K07779; EC 2.8.2.5]
* CHST15 (104329472): carbohydrate sulfotransferase 15 [K08106; EC 2.8.2.33]
* UST (104328709): uronyl 2-sulfotransferase [K03193; EC 2.8.2.-]

[Modules complete in this genome]
* Glycosaminoglycan biosynthesis, chondroitin sulfate backbone (M00058)
